Tetrahydrofolate biosynthesis in Blastococcus saxobsidens

Class: Cofactor biosynthesis. Proteins placed by automatic annotation (unreviewed entries).

Sub-pathway: 2-amino-4-hydroxy-6-hydroxymethyl-7,8-dihydropteridine diphosphate from 7,8-dihydroneopterin triphosphate
Step 3 of 4: dihydroneopterin aldolase (EC 4.1.2.25). Genes: BKA19_4063 (A0A4Q7YB68)
  7,8-dihydroneopterin = 6-hydroxymethyl-7,8-dihydropterin + glycolaldehyde [RHEA:10540]
Step 4 of 4: 2-amino-4-hydroxy-6-hydroxymethyldihydropteridine diphosphokinase (EC 2.7.6.3). Genes: BKA19_4064 (A0A4Q7YD97)
  6-hydroxymethyl-7,8-dihydropterin + ATP = (7,8-dihydropterin-6-yl)methyl diphosphate + AMP + H(+) [RHEA:11412]

Sub-pathway: 7,8-dihydrofolate from 2-amino-4-hydroxy-6-hydroxymethyl-7,8-dihydropteridine diphosphate and 4-aminobenzoate
Step 1 of 2: dihydropteroate synthase (EC 2.5.1.15). Genes: BKA19_0768 (A0A4Q7Y2S8), BKA19_4062 (A0A4Q7YDI6)
  (7,8-dihydropterin-6-yl)methyl diphosphate + 4-aminobenzoate = 7,8-dihydropteroate + diphosphate [RHEA:19949]

Sub-pathway: 5,6,7,8-tetrahydrofolate from 7,8-dihydrofolate
Step 1 of 1: dihydrofolate reductase (EC 1.5.1.3). Genes: BKA19_2341 (A0A4V6MFL2)
  (6S)-5,6,7,8-tetrahydrofolate + NADP(+) = 7,8-dihydrofolate + NADPH + H(+) [RHEA:15009]

Not placed at a step:
Other members. Genes: BKA19_3777 (A0A4Q7YB02)
